Glycerol degradation via glycerol kinase pathway in Mycolicibacterium sphagni

Class: Polyol metabolism. Proteins placed by automatic annotation (unreviewed entries).

Sub-pathway: sn-glycerol 3-phosphate from glycerol
Step 1 of 1: glycerol kinase (EC 2.7.1.30). Genes: glpK (CG716_11500, A0A255DK74)
  glycerol + ATP = sn-glycerol 3-phosphate + ADP + H(+) [RHEA:21644]
